Organism: Lotus japonicus
Source: MapMan bin assignment (MapMan store resource 543)

Genes assigned to this bin (1):
- lotjagi2g1v0426200

MapMan bin: Protein homeostasis > protein quality control > Hsp90 chaperone system > Hsp90/Hsp70-co-chaperone (HOP)
Identifier: 19.1.6.4
Parent bin: Protein homeostasis > protein quality control > Hsp90 chaperone system
